Receptor: AT4G27290
Organism: Arabidopsis thaliana

Ligands in cell-cell communication lists:
1. PG1: listed by PlantPhoneDB; from STRING